MapMan bin: Nutrient uptake > metal homeostasis > copper > regulation > copper homeostasis co-regulator (KIN17)
Species: Trifolium pratense
Database: MapMan bin assignment (PLAZA 5.0)
Identifier: 25.4.3.1.2
Parent bin: Nutrient uptake > metal homeostasis > copper > regulation

Genes assigned to this bin (1):
- TPR.G29126
